Organism: Bacillus anthracis. Proteins placed by automatic annotation (unreviewed entries).

Other members. Genes: GBAA_3612 (A0A6L7H1K5), BA_3612 (A0AAC8SFY9)

Pathway: hopanoid biosynthesis (secondary metabolite biosynthesis) in Bacillus anthracis.
